One subsystem of Gut microbiome atlas model msp_0988, a genome-scale metabolic model of unclassified Oscillibacter (metagenomic species pangenome msp_0988): 3 reactions.
The model file names no subsystems; reactions are grouped by the subsystem or pathway that their identifiers have in BiGG, VMH, KEGG or MetaCyc, so a group may be only a fragment of its pathway.

1. cis-Aconitate carboxy-lyase, EC 4.1.1.6
   H+ + cis-Aconitate => CO2 + Itaconate  (cytosol)

2. Succinyl-CoA:citramalate CoA-transferase, EC 2.8.3.7
   Succinyl-CoA + Itaconate <=> Succinate + Itaconyl-CoA  (cytosol)

3. Succinyl-CoA:citramalate CoA-transferase, EC 2.8.3.7
   Succinyl-CoA + S-Citramalate <=> Succinate + L-Citramalyl-CoA  (cytosol)

Subsystem: C5-Branched dibasic acid metabolism